Glycosylphosphatidylinositol-anchor biosynthesis in Dissostichus mawsoni

Class: Glycolipid biosynthesis. Proteins placed by automatic annotation (unreviewed entries).

Member: phosphatidylinositol N-acetylglucosaminyltransferase (EC 2.4.1.198). Genes: F7725_001964 (A0A7J5Y136)
  a 1,2-diacyl-sn-glycero-3-phospho-(1D-myo-inositol) + UDP-N-acetyl-alpha-D-glucosamine = a 6-(N-acetyl-alpha-D-glucosaminyl)-1-(1,2-diacyl-sn-glycero-3-phospho)-1D-myo-inositol + UDP + H(+) [RHEA:14789]
Other members. Genes: F7725_027623 (A0A7J5XDF4), F7725_027648 (A0A7J5XDK5), F7725_028583 (A0A7J5XG33), F7725_028683 (A0A7J5XGC6), F7725_009754 (A0A7J5XLK7), F7725_018674 (A0A7J5XTP6), F7725_007171 (A0A7J5XXP7), F7725_019425 (A0A7J5YJN7), F7725_014201 (A0A7J5YWE3), F7725_014457 (A0A7J5YYD8), F7725_017489 (A0A7J5Z569), F7725_011152 (A0A7J5Z9V9)
